(R,R)-butane-2,3-diol biosynthesis in Novacetimonas maltaceti

Class: Polyol metabolism. Proteins placed by automatic annotation (unreviewed entries).

Sub-pathway: (R,R)-butane-2,3-diol from pyruvate
Step 2 of 3: acetolactate decarboxylase (EC 4.1.1.5). Genes: alsD (KMAL_10130, A0A2S3W331)
  (2S)-2-acetolactate + H(+) = (R)-acetoin + CO2 [RHEA:21580]
